GMP biosynthesis in Neomicrococcus lactis

Class: Purine metabolism. Proteins placed by automatic annotation (unreviewed entries).

Sub-pathway: GMP from XMP (L-Gln route)
Step 1 of 1: GMP synthase (glutamine-hydrolyzing) (EC 6.3.5.2). Genes: guaA (BKA12_000197, A0A7W8Y946)
  XMP + L-glutamine + ATP + H2O = GMP + L-glutamate + AMP + diphosphate + 2 H(+) [RHEA:11680]
